Pentose phosphate pathway in Tetzosporium hominis

Class: Carbohydrate degradation. Proteins placed by automatic annotation (unreviewed entries).

Sub-pathway: D-glyceraldehyde 3-phosphate and beta-D-fructose 6-phosphate from D-ribose 5-phosphate and D-xylulose 5-phosphate (non-oxidative stage)
Step 2 of 3: transaldolase (EC 2.2.1.2). Genes: fsa (CF394_10790, A0A264W271)
  D-sedoheptulose 7-phosphate + D-glyceraldehyde 3-phosphate = D-erythrose 4-phosphate + beta-D-fructose 6-phosphate [RHEA:17053]
